Organism: Asparagus officinalis
Source: MapMan bin assignment (PLAZA 5.0)

Genes assigned to this bin (2):
- evm.TU.AsparagusV1_07.1645.V1.1
- evm.TU.AsparagusV1_04.1157.V1.1

MapMan bin: Vesicle trafficking > Golgi-ER retrograde trafficking > vesicle tethering > COG tethering complex > component COG4
Identifier: 22.2.3.1.4
Parent bin: Vesicle trafficking > Golgi-ER retrograde trafficking > vesicle tethering > COG tethering complex
